L-lysine biosynthesis via DAP pathway in [Clostridium] leptum DSM 753

Class: Amino-acid biosynthesis. Proteins placed by automatic annotation (unreviewed entries).

Sub-pathway: (S)-tetrahydrodipicolinate from L-aspartate
Step 1 of 4: aspartate kinase (EC 2.7.2.4). Genes: CH238_13910 (A7VVX2)
  L-aspartate + ATP = 4-phospho-L-aspartate + ADP [RHEA:23776]
Step 3 of 4: 4-hydroxy-tetrahydrodipicolinate synthase (EC 4.3.3.7). Genes: dapA (CH238_00635, A7VTW0), dapA (CH238_01895, A7VX17)
  L-aspartate 4-semialdehyde + pyruvate = (2S,4S)-4-hydroxy-2,3,4,5-tetrahydrodipicolinate + H2O + H(+) [RHEA:34171]
Step 4 of 4: 4-hydroxy-tetrahydrodipicolinate reductase (EC 1.17.1.8). Genes: dapB (CH238_01890, A7VX18)
  (S)-2,3,4,5-tetrahydrodipicolinate + NAD(+) + H2O = (2S,4S)-4-hydroxy-2,3,4,5-tetrahydrodipicolinate + NADH + H(+) [RHEA:35323]
  (S)-2,3,4,5-tetrahydrodipicolinate + NADP(+) + H2O = (2S,4S)-4-hydroxy-2,3,4,5-tetrahydrodipicolinate + NADPH + H(+) [RHEA:35331]

Sub-pathway: LL-2,6-diaminopimelate from (S)-tetrahydrodipicolinate (aminotransferase route)
Step 1 of 1: LL-diaminopimelate aminotransferase (EC 2.6.1.83). Genes: dapL (CH238_11350, A7VVM7)
  (2S,6S)-2,6-diaminopimelate + 2-oxoglutarate = (S)-2,3,4,5-tetrahydrodipicolinate + L-glutamate + H2O + H(+) [RHEA:23988]

Sub-pathway: DL-2,6-diaminopimelate from LL-2,6-diaminopimelate
Step 1 of 1: diaminopimelate epimerase (EC 5.1.1.7). Genes: carB (CH238_11345, A7VVM6)
  (2S,6S)-2,6-diaminopimelate = meso-2,6-diaminopimelate [RHEA:15393]

Sub-pathway: L-lysine from DL-2,6-diaminopimelate
Step 1 of 1: diaminopimelate decarboxylase (EC 4.1.1.20). Genes: lysA (CH238_06665, A7VUY3)
  meso-2,6-diaminopimelate + H(+) = L-lysine + CO2 [RHEA:15101]
